# Ether lipid metabolism - Opisthorchis viverrini (Southeast Asian liver fluke)
KEGG pathway ovi00565
Organism: Opisthorchis viverrini (Southeast Asian liver fluke) (Eukaryotes > Animals > other Protostomes > Flatworms)
Projected from a reference pathway through KEGG orthologs, so not all of it need apply to this organism.
Only part of this genome's gene assignments is listed here.
Class: Metabolism > Lipid metabolism

Reactions:
- O-1-Alk-1-enyl-2-acyl-sn-glycero-3-phosphoethanolamine => 1-(1-Alkenyl)-sn-glycero-3-phosphoethanolamine. O-1-Alk-1-enyl-2-acyl-sn-glycero-3-phosphoethanolamine + H2O <=> 1-(1-Alkenyl)-sn-glycero-3-phosphoethanolamine + Carboxylate (R07379, EC 3.1.1.4). Catalysed by secretory phospholipase A2: T265_05468, T265_05470.
- 1-(1-Alkenyl)-sn-glycero-3-phosphoethanolamine => 1-(1-Alkenyl)-sn-glycero-3-phosphate. 1-(1-Alkenyl)-sn-glycero-3-phosphoethanolamine + H2O <=> 1-(1-Alkenyl)-sn-glycero-3-phosphate + Ethanolamine (R07388, EC 3.1.4.39). Catalysed by lysophospholipase D: T265_05000, T265_05003, T265_15889.
- O-1-Alk-1-enyl-2-acyl-sn-glycero-3-phosphoethanolamine <=> 1-Alkenyl-2-acylglycerol. O-1-Alk-1-enyl-2-acyl-sn-glycero-3-phosphoethanolamine + CMP <=> 1-Alkenyl-2-acylglycerol + CDP-ethanolamine (R07384, EC 2.7.8.1). Catalysed by ethanolaminephosphotransferase: T265_05573.
- O-1-Alk-1-enyl-2-acyl-sn-glycero-3-phosphoethanolamine => 2-Acyl-1-(1-alkenyl)-sn-glycero-3-phosphate. O-1-Alk-1-enyl-2-acyl-sn-glycero-3-phosphoethanolamine + H2O <=> 2-Acyl-1-(1-alkenyl)-sn-glycero-3-phosphate + Ethanolamine (R07385, EC 3.1.4.4). Catalysed by phospholipase D1/2: T265_05014; phospholipase D3/4: T265_07456.
- 1-Alkyl-2-acetyl-sn-glycerol => 2-Acetyl-1-alkyl-sn-glycero-3-phosphocholine. CDP-choline + 1-Alkyl-2-acetyl-sn-glycerol <=> CMP + 2-Acetyl-1-alkyl-sn-glycero-3-phosphocholine (R04321, EC 2.7.8.2). Catalysed by diacylglycerol cholinephosphotransferase: T265_13771.
- 1-Organyl-2-lyso-sn-glycero-3-phosphocholine => 2-Acetyl-1-alkyl-sn-glycero-3-phosphocholine. Acetyl-CoA + 1-Organyl-2-lyso-sn-glycero-3-phosphocholine <=> CoA + 2-Acetyl-1-alkyl-sn-glycero-3-phosphocholine (R03437, EC 2.3.1.67). Catalysed by lysophosphatidylcholine acyltransferase / lyso-PAF acetyltransferase: T265_06416.
- 1-Organyl-2-lyso-sn-glycero-3-phosphocholine => 1-Radyl-2-acyl-sn-glycero-3-phosphocholine. Acyl-CoA + 1-Organyl-2-lyso-sn-glycero-3-phosphocholine <=> CoA + 1-Radyl-2-acyl-sn-glycero-3-phosphocholine (R03438, EC 2.3.1.23). Catalysed by lysophosphatidylcholine acyltransferase / lyso-PAF acetyltransferase: T265_06416.
- 1-Radyl-2-acyl-sn-glycero-3-phosphocholine => 1-Organyl-2-lyso-sn-glycero-3-phosphocholine. 1-Radyl-2-acyl-sn-glycero-3-phosphocholine + H2O <=> 1-Organyl-2-lyso-sn-glycero-3-phosphocholine + Carboxylate (R07387, EC 3.1.1.4). Catalysed by secretory phospholipase A2: T265_05468, T265_05470.
- 2-Acyl-1-alkyl-sn-glycero-3-phosphate => 1-Alkyl-2-acylglycerol. 2-Acyl-1-alkyl-sn-glycero-3-phosphate + H2O <=> 1-Alkyl-2-acylglycerol + Orthophosphate (R04162, EC 3.1.3.4). Catalysed by phospholipid phosphatase: T265_05264, T265_06264, T265_08222, T265_10918.
- 1-Alkyl-2-acylglycerol => 1-Alkyl-2-acylglycerophosphoethanolamine. CDP-ethanolamine + 1-Alkyl-2-acylglycerol <=> CMP + 1-Alkyl-2-acylglycerophosphoethanolamine (R06364, EC 2.7.8.1). Catalysed by ethanolaminephosphotransferase: T265_05573.
- 1-Alkyl-2-acylglycerol => 1-Radyl-2-acyl-sn-glycero-3-phosphocholine. 1-Alkyl-2-acylglycerol + CDP-choline <=> 1-Radyl-2-acyl-sn-glycero-3-phosphocholine + CMP (R07389, EC 2.7.8.2). Catalysed by diacylglycerol cholinephosphotransferase: T265_13771.
